Glycerophospholipid metabolism in Pseudarthrobacter enclensis

Class: Membrane lipid metabolism. Proteins placed by automatic annotation (unreviewed entries).

Member: glycerol-3-phosphate dehydrogenase [NAD(P)(+)] (EC 1.1.1.94); glycerol-3-phosphate dehydrogenase (NAD(+)) (EC 1.1.1.8). Genes: gpsA (AS031_04450, A0A0V8IX38)
  sn-glycerol 3-phosphate + NAD(+) = dihydroxyacetone phosphate + NADH + H(+) [RHEA:11092]
  sn-glycerol 3-phosphate + NADP(+) = dihydroxyacetone phosphate + NADPH + H(+) [RHEA:11096]
